Cysteine and methionine metabolism - Mesorhizobium amorphae
KEGG pathway mamo00270
Organism: Mesorhizobium amorphae (Prokaryotes > Bacteria > Alphaproteobacteria > Mesorhizobium)
The steps and any description are KEGG's general ones. This genome's genes are matched to them by orthology.
Class: Metabolism > Amino acid metabolism

Cysteine and methionine are sulfur-containing amino acids. Cysteine is synthesized from serine through different pathways in different organism groups. In bacteria and plants, cysteine is converted from serine (via acetylserine) by transfer of hydrogen sulfide. In animals, methionine-derived homocysteine is used as sulfur source and its condensation product with serine (cystathionine) is converted to cysteine. Cysteine is metabolized to pyruvate in multiple routes. Methionine is an essential amino acid, which animals cannot synthesize. In bacteria and plants, methionine is synthesized from aspartate. S-Adenosylmethionine (SAM), synthesized from methionine and ATP, is a methyl group donor in many important transfer reactions including DNA methylation for regulation of gene expression. SAM may also be used to regenerate methionine in the methionine salvage pathway.

Cysteine biosynthesis, serine => cysteine (module M00021, complete in this genome)
Step 1: L-Serine <=> O-Acetyl-L-serine. L-Serine + Acetyl-CoA <=> O-Acetyl-L-serine + CoA (R00586, EC 2.3.1.30). Catalysed by serine O-acetyltransferase: A6B35_20345.
Step 2: O-Acetyl-L-serine + Hydrogen sulfide => L-Cysteine. O-Acetyl-L-serine + Hydrogen sulfide <=> L-Cysteine + Acetate (R00897, EC 2.5.1.47). Catalysed by cysteine synthase: A6B35_04125, A6B35_19610, A6B35_26660.

Cysteine biosynthesis, homocysteine + serine => cysteine (module M00338, complete in this genome)
Step 1: L-Serine + L-Homocysteine => L-Cystathionine. L-Serine + L-Homocysteine <=> L-Cystathionine + H2O (R01290, EC 4.2.1.22). Catalysed by cystathionine beta-synthase: A6B35_03970.
Step 2: L-Cystathionine <=> L-Cysteine. L-Cystathionine + H2O <=> L-Cysteine + Ammonia + 2-Oxobutanoate (R01001, EC 4.4.1.1). Catalysed by cystathionine gamma-lyase: A6B35_03975, A6B35_23030.

Methionine biosynthesis, aspartate => homoserine => methionine (module M00017, partly present)
Step 1: L-Aspartate => 4-Phospho-L-aspartate. ATP + L-Aspartate <=> ADP + 4-Phospho-L-aspartate (R00480, EC 2.7.2.4). Catalysed by aspartate kinase: A6B35_00290, A6B35_31345.
Step 2: 4-Phospho-L-aspartate => L-Aspartate 4-semialdehyde. L-Aspartate 4-semialdehyde + Orthophosphate + NADP+ <=> 4-Phospho-L-aspartate + NADPH + H+ (R02291, EC 1.2.1.11). Catalysed by aspartate-semialdehyde dehydrogenase: A6B35_03555.
Step 3: L-Aspartate 4-semialdehyde <=> L-Homoserine. L-Homoserine + NAD+ <=> L-Aspartate 4-semialdehyde + NADH + H+ (R01773, EC 1.1.1.3). Catalysed by homoserine dehydrogenase: A6B35_20905, A6B35_32580. Alternatively: L-Homoserine + NADP+ <=> L-Aspartate 4-semialdehyde + NADPH + H+ (R01775, EC 1.1.1.3). Catalysed by homoserine dehydrogenase: A6B35_20905, A6B35_32580.
Step 4: L-Homoserine <=> O-Succinyl-L-homoserine. Succinyl-CoA + L-Homoserine <=> CoA + O-Succinyl-L-homoserine (R01777, EC 2.3.1.46). Catalysed by homoserine O-acetyltransferase/O-succinyltransferase: metX (A6B35_00670).
Step 5: O-Succinyl-L-homoserine => L-Cystathionine. Reaction R03260. No gene is listed for this step.
Step 6: From the product of step 3: L-Homoserine => O-Phospho-L-homoserine. Reaction R01771. No gene is listed for this step.
Step 7: O-Phospho-L-homoserine => L-Cystathionine. Reaction R13363. No gene is listed for this step.
Step 8: L-Cystathionine => L-Homocysteine. L-Cystathionine + H2O <=> L-Homocysteine + Ammonia + Pyruvate (R01286, EC 4.4.1.13). Catalysed by cysteine-S-conjugate beta-lyase: A6B35_15690.
Step 9: L-Homocysteine => L-Methionine. 5-Methyltetrahydrofolate + L-Homocysteine <=> Tetrahydrofolate + L-Methionine (R00946, EC 2.1.1.13). Catalysed by 5-methyltetrahydrofolate--homocysteine methyltransferase: A6B35_21710, A6B35_21815. Alternatively: 5-Methyltetrahydropteroyltri-L-glutamate + L-Homocysteine <=> Tetrahydropteroyltri-L-glutamate + L-Methionine (R04405, EC 2.1.1.14). Catalysed by 5-methyltetrahydropteroyltriglutamate--homocysteine methyltransferase: A6B35_31075.

Methionine degradation (module M00035, partly present)
Step 1: L-Methionine => S-Adenosyl-L-methionine. Orthophosphate + Diphosphate + S-Adenosyl-L-methionine <=> ATP + L-Methionine + H2O (R00177, EC 2.5.1.6). Catalysed by S-adenosylmethionine synthetase: A6B35_07565, A6B35_30990.
Step 2: S-Adenosyl-L-methionine => S-Adenosyl-L-homocysteine. Reaction R04858. No gene is listed for this step.
Step 3: S-Adenosyl-L-homocysteine => L-Homocysteine. S-Adenosyl-L-homocysteine + H2O <=> Adenosine + L-Homocysteine (R00192, EC 3.13.2.1). Catalysed by adenosylhomocysteinase: A6B35_04950.
Step 4: L-Serine + L-Homocysteine => L-Cystathionine. Reaction R01290 (A6B35_03970), as in step 1 of module M00338.

Further reactions
  5'-Methylthioadenosine => 5-Methylthio-D-ribose. 5'-Methylthioadenosine + H2O <=> Adenine + 5-Methylthio-D-ribose (R01401, EC 3.2.2.9). Catalysed by adenosylhomocysteine nucleosidase: A6B35_09495.
  5-Methylthio-D-ribose => S-Methyl-5-thio-D-ribose 1-phosphate. ATP + 5-Methylthio-D-ribose <=> ADP + S-Methyl-5-thio-D-ribose 1-phosphate (R04143, EC 2.7.1.100). Catalysed by 5-methylthioribose kinase: A6B35_10985.
  5'-Methylthioadenosine => S-Methyl-5-thio-D-ribose 1-phosphate. 5'-Methylthioadenosine + Orthophosphate <=> Adenine + S-Methyl-5-thio-D-ribose 1-phosphate (R01402, EC 2.4.2.28). Catalysed by 5'-methylthioadenosine phosphorylase: A6B35_09845; purine-nucleoside/S-methyl-5'-thioadenosine phosphorylase / adenosine deaminase: A6B35_26355.
  S-Methyl-5-thio-D-ribose 1-phosphate <=> S-Methyl-5-thio-D-ribulose 1-phosphate (R04420, EC 5.3.1.23). Catalysed by methylthioribose-1-phosphate isomerase: A6B35_10980.
  S-Adenosyl-L-homocysteine => S-Ribosyl-L-homocysteine. S-Adenosyl-L-homocysteine + H2O <=> S-Ribosyl-L-homocysteine + Adenine (R00194, EC 3.2.2.9). Catalysed by adenosylhomocysteine nucleosidase: A6B35_09495.
  L-Methionine => Methanethiol. L-Methionine + H2O <=> Methanethiol + Ammonia + 2-Oxobutanoate (R00654, EC 4.4.1.11). Catalysed by methionine-gamma-lyase: A6B35_23200, A6B35_32500.
  Methanethiol => L-Methionine. O-Acetyl-L-homoserine + Methanethiol <=> L-Methionine + Acetate (R00651, EC 2.5.1.49). Catalysed by O-acetylhomoserine (thiol)-lyase: A6B35_17425.
  L-Homoserine => O-Acetyl-L-homoserine. Acetyl-CoA + L-Homoserine <=> CoA + O-Acetyl-L-homoserine (R01776, EC 2.3.1.31). Catalysed by homoserine O-acetyltransferase/O-succinyltransferase: metX.
  O-Acetyl-L-homoserine => L-Homocysteine. O-Acetyl-L-homoserine + Hydrogen sulfide <=> L-Homocysteine + Acetate (R01287, EC 2.5.1.49). Catalysed by O-acetylhomoserine (thiol)-lyase: A6B35_17425.
  O-Acetyl-L-homoserine => L-Homocysteine. O-Acetyl-L-homoserine + Thiosulfate + Thioredoxin + H+ <=> L-Homocysteine + Sulfite + Thioredoxin disulfide + Acetate (R02026). Catalysed by O-acetylhomoserine (thiol)-lyase: A6B35_17425.
  2-Oxobutanoate <=> (S)-2-Aminobutanoate. (S)-2-Aminobutanoate + 2-Oxoglutarate <=> 2-Oxobutanoate + L-Glutamate (R10991, EC 2.6.1.42). Catalysed by branched-chain amino acid aminotransferase: A6B35_12470, A6B35_26300.
  (S)-2-Aminobutanoate => gamma-L-Glutamyl-L-2-aminobutyrate. ATP + L-Glutamate + (S)-2-Aminobutanoate <=> ADP + Orthophosphate + gamma-L-Glutamyl-L-2-aminobutyrate (R10993, EC 6.3.2.2). Catalysed by glutamate---cysteine ligase: A6B35_09325.
  gamma-L-Glutamyl-L-2-aminobutyrate => Ophthalmate. ATP + gamma-L-Glutamyl-L-2-aminobutyrate + Glycine <=> ADP + Orthophosphate + Ophthalmate (R10994, EC 6.3.2.3). Catalysed by glutathione synthase: A6B35_04200, A6B35_09445.
  O-Succinyl-L-homoserine => L-Homocysteine. O-Succinyl-L-homoserine + Hydrogen sulfide <=> L-Homocysteine + Succinate (R01288, EC 2.5.1.-). Catalysed by O-succinylhomoserine sulfhydrylase: A6B35_07985.
  L-Cysteine <=> Pyruvate. L-Cysteine + H2O <=> Hydrogen sulfide + Pyruvate + Ammonia (R00782, EC 4.4.1.1, 4.4.1.13). Catalysed by cystathionine gamma-lyase: A6B35_03975, A6B35_23030; cysteine-S-conjugate beta-lyase: A6B35_15690.
  3-Sulfino-L-alanine => 3-Sulfinylpyruvate. 3-Sulfino-L-alanine + 2-Oxoglutarate <=> 3-Sulfinylpyruvate + L-Glutamate (R02619, EC 2.6.1.1). Catalysed by aspartate aminotransferase: A6B35_07130, A6B35_24155, A6B35_26025; aspartate aminotransferase: A6B35_19400.
  Mercaptopyruvate => Pyruvate. Mercaptopyruvate + Thioredoxin <=> Hydrogen sulfide + Pyruvate + Thioredoxin disulfide (R03105, EC 2.8.1.2). Catalysed by thiosulfate/3-mercaptopyruvate sulfurtransferase: sseA (A6B35_19600).
  L-Cysteine <=> Mercaptopyruvate. L-Cysteine + 2-Oxoglutarate <=> Mercaptopyruvate + Glutamate (R00896, EC 2.6.1.1). Catalysed by aspartate aminotransferase: A6B35_07130, A6B35_24155, A6B35_26025; aspartate aminotransferase: A6B35_19400.
  L-Cysteate <=> 3-Sulfopyruvate. L-Cysteate + 2-Oxoglutarate <=> 3-Sulfopyruvate + L-Glutamate (R02433, EC 2.6.1.1). Catalysed by aspartate aminotransferase: A6B35_07130, A6B35_24155, A6B35_26025; aspartate aminotransferase: A6B35_19400.
  L-Cysteine <=> D-Cysteine (R00903, EC 5.1.1.10). Catalysed by amino-acid racemase: A6B35_02505.
  L-Cystine => Thiocysteine. L-Cystine + H2O <=> Pyruvate + Ammonia + Thiocysteine (R02408, EC 4.4.1.1, 4.4.1.13). Catalysed by cystathionine gamma-lyase: A6B35_03975, A6B35_23030; cysteine-S-conjugate beta-lyase: A6B35_15690.
  L-Serine => Dehydroalanine. L-Serine <=> Dehydroalanine + H2O (R00590, EC 4.3.1.17). Catalysed by L-serine dehydratase: A6B35_18670.
  O-Phospho-L-serine <=> 3-Phosphonooxypyruvate. O-Phospho-L-serine + 2-Oxoglutarate <=> 3-Phosphonooxypyruvate + L-Glutamate (R04173, EC 2.6.1.52). Catalysed by phosphoserine aminotransferase: A6B35_01840.
  3-Phosphonooxypyruvate <=> 3-Phospho-D-glycerate. 3-Phospho-D-glycerate + NAD+ <=> 3-Phosphonooxypyruvate + NADH + H+ (R01513, EC 1.1.1.95). Catalysed by D-3-phosphoglycerate dehydrogenase / 2-oxoglutarate reductase: A6B35_01835, A6B35_10400, A6B35_10925, A6B35_12440, A6B35_29280.
  O-Phospho-L-serine => L-Cysteine. O-Phospho-L-serine + Hydrogen sulfide <=> L-Cysteine + Orthophosphate (R07274, EC 2.5.1.47). Catalysed by cysteine synthase: A6B35_04125, A6B35_19610, A6B35_26660.
  1-Aminocyclopropane-1-carboxylate => 2-Oxobutanoate. 1-Aminocyclopropane-1-carboxylate + H2O <=> 2-Oxobutanoate + Ammonia (R00997, EC 3.5.99.7). Catalysed by 1-aminocyclopropane-1-carboxylate deaminase: A6B35_31935.
  L-Methionine S-oxide => L-Methionine. L-Methionine + Thioredoxin disulfide + H2O <=> L-Methionine S-oxide + Thioredoxin (R02025, EC 1.8.4.14). Catalysed by L-methionine (R)-S-oxide reductase: A6B35_16775.
  (2R)-3-Sulfolactate <=> 3-Sulfopyruvate. (2R)-3-Sulfolactate + NAD+ <=> 3-Sulfopyruvate + NADH + H+ (R07136, EC 1.1.1.37). Catalysed by malate dehydrogenase: A6B35_03305.

Compounds on the reference map, across all species
S-Adenosyl-L-methionine; S-Adenosyl-L-homocysteine; Pyruvate; L-Alanine; L-Aspartate; Glutathione; Sulfate; L-Serine; L-Methionine; Sulfite; L-Cysteine; 2-Oxobutanoate; L-Homocysteine; 5'-Methylthioadenosine; 3-Phospho-D-glycerate; L-Homoserine; Hydrogen sulfide; Methanethiol; L-Aspartate 4-semialdehyde; L-Cystine; L-Cysteate; 3-Sulfino-L-alanine; D-Cysteine; Mercaptopyruvate; O-Acetyl-L-serine; O-Phospho-L-serine; O-Acetyl-L-homoserine; O-Phospho-L-homoserine; O-Succinyl-L-homoserine; S-Adenosylmethioninamine; 4-Methylthio-2-oxobutanoic acid; 1-Aminocyclopropane-1-carboxylate; L-Homocystine; Thiocysteine; Dehydroalanine; L-Cystathionine; (S)-2-Aminobutanoate; L-Methionine S-oxide; 4-Phospho-L-aspartate; 5-Methylthio-D-ribose; N-Formylmethionine; 3-Phosphonooxypyruvate; S-Inosyl-L-homocysteine; S-Ribosyl-L-homocysteine; S-Methyl-5-thio-D-ribose 1-phosphate; S-Methyl-5-thio-D-ribulose 1-phosphate; Nicotianamine; Aminoacyl-L-methionine; S-Glutathionyl-L-cysteine; 3-Sulfinylpyruvate; 3-Sulfopyruvate; 3-Mercaptolactate; S-Sulfo-L-cysteine; Ethylene; 3-(Methylthio)propanoate; Sulfur dioxide; 1-Deoxy-D-xylulose 5-phosphate; HSO3-; (S)-3-Sulfolactate; (2R)-3-Sulfolactate; 1,2-Dihydroxy-5-(methylthio)pent-1-en-3-one; 2,3-Diketo-5-methylthiopentyl-1-phosphate; 2-Hydroxy-3-keto-5-methylthiopentenyl-1-phosphate; N-Acyl-L-homoserine lactone; 5'-S-Methyl-5'-thioinosine; gamma-L-Glutamyl-L-2-aminobutyrate; Ophthalmate; S-Methyl-1-thio-D-xylulose 5-phosphate

Modules complete in this genome
  Cysteine biosynthesis, serine => cysteine (M00021)
  Cysteine biosynthesis, homocysteine + serine => cysteine (M00338)

Related pathways
  Glycolysis / Gluconeogenesis; Alanine, aspartate and glutamate metabolism; Glycine, serine and threonine metabolism; Valine, leucine and isoleucine biosynthesis; Taurine and hypotaurine metabolism; Glutathione metabolism; Pyruvate metabolism; Propanoate metabolism; Pantothenate and CoA biosynthesis; Terpenoid backbone biosynthesis; Sulfur metabolism
